Organism: Synechococcus sp. PCC 11901
Source: CyanoCyc_PCC11901 (gene list; steps from MetaCyc) (computationally predicted pathway/genome database)

Reactions in order:
1. a long-chain fatty acyl-[acyl-carrier protein] + malonyl-CoA + a reduced two electron carrier + H+ => a terminal olefin + 2 CO2 + a soluble [acyl-carrier protein] + coenzyme A + an oxidized electron carrier (EC 2.3.1)

Genes (1): FEK30_RS09970

The pathway described above is: terminal olefins biosynthesis II

Identifier: PWY-7029
Synonyms: terminal olefins biosynthesis II,1-alkenes biosynthesis II
Pathway class: Alkene Biosynthesis
Expected taxonomic range: Eukaryota; Bacteria
